(S)-3-hydroxy-3-methylglutaryl-CoA degradation in Phytopseudomonas argentinensis

Class: Metabolic intermediate metabolism. Proteins placed by automatic annotation (unreviewed entries).

Sub-pathway: acetoacetate from (S)-3-hydroxy-3-methylglutaryl-CoA
Step 1 of 1: hydroxymethylglutaryl-CoA lyase (EC 4.1.3.4). Genes: SAMN05216602_2534 (A0A1I3KIT9)
  (3S)-3-hydroxy-3-methylglutaryl-CoA = acetoacetate + acetyl-CoA [RHEA:24404]
